KBase model GCF_000194625.1: Peptidoglycan biosynthesis
Organism: Archaeoglobus veneficus SNP6
5 reactions and 1 gene.
The model file names no subsystems; reactions are grouped by the subsystem or pathway that their identifiers have in BiGG, VMH, KEGG or MetaCyc, so a group may be only a fragment of its pathway.

1. Undecaprenyl-diphospho-N-acetylmuramoyl-(N-acetylglucosamine)-L-alanyl-gamma-D-glutamyl-L-lysyl-D-alanyl-D-alanine:ammonia ligase (ADP-forming), EC 6.3.5.-
   ATP + NH3 + Undecaprenyl-diphospho-N-acetylmuramoyl-(N-acetylglucosamine)-L-alanyl-gamma-D-glutamyl-L-lysyl-D-alanyl-D-alanine → ADP + Phosphate + H+ + Undecaprenyl-diphospho-N-acetylmuramoyl-(N-acetylglucosamine)-L-alanyl-D-isoglutaminyl-L-lysyl-D-alanyl-D-alanine  (cytosol)
   Genes: glnA [ARCVE_RS08365]

2. Undecaprenyl-diphosphate phosphohydrolase, EC 3.6.1.27
   H2O + Bactoprenyl diphosphate → Phosphate + 2 H+ + Undecaprenylphosphate  (cytosol)

3. UDP-N-acetylmuramoyl-L-alanyl-gamma-D-glutamyl-meso-2,6-diaminopimeloyl-D-alanyl-D-alanine:undecaprenyl-phosphate phospho-N-acetylmuramoyl-pentapeptide-transferase, EC 2.7.8.13
   Undecaprenylphosphate + UDP-N-acetylmuramoyl-L-alanyl-D-glutamyl-6-carboxy-L-lysyl-D-alanyl- D-alanine → UMP + Undecaprenyl-diphospho-N-acetylmuramoyl-L-alanyl-D-glutamyl-meso-2-6-diaminopimeloyl-D-alanyl-D-alanine  (cytosol)

4. UDP-N-acetyl-D-glucosamine:undecaprenyl-diphospho-N-acetylmuramoyl-L-alanyl-gamma-D-glutamyl-meso-2,6-diaminopimeloyl-D-alanyl-D-alanine 4-beta-N-acetylglucosaminlytransferase, EC 2.4.1.227
   UDP-N-acetylglucosamine + Undecaprenyl-diphospho-N-acetylmuramoyl-L-alanyl-D-glutamyl-meso-2-6-diaminopimeloyl-D-alanyl-D-alanine → UDP + Undecaprenyl-diphospho-N-acetylmuramoyl--N-acetylglucosamine-L-ala-D-glu-meso-2-6-diaminopimeloyl-D-ala-D-ala  (cytosol)

5. Undecaprenyl-diphospho-N-acetylmuramoyl-(N-acetylglucosamine)-, EC 6.3.1.2
   ATP + NH3 + Undecaprenyl-diphospho-N-acetylmuramoyl--N-acetylglucosamine-L-ala-D-glu-meso-2-6-diaminopimeloyl-D-ala-D-ala → ADP + Phosphate + H+ + Undecaprenyl-diphospho-N-acetylmuramoyl-(N-acetylglucosamine)-L-alanyl-D-glutaminyl-meso-2,6-diaminopimeloyl-D-alanyl-D-alanine  (cytosol)
   Genes: glnA [ARCVE_RS08365]